Pathway: Quorum sensing - Elizabethkingia ursingii
KEGG pathway ego02024
Organism: Elizabethkingia ursingii (Prokaryotes > Bacteria > Bacteroidota > Elizabethkingia)
Genes are placed on KEGG's reference pathway by orthology. The organism may not use every step.
Class: Cellular Processes > Cellular community - prokaryotes

[Genes]
BBD34_18860: anthranilate synthase component I [K01657; EC 4.1.3.27]
BBD34_18850: aminodeoxychorismate/anthranilate synthase component II [K01658; EC 4.1.3.27]
BBD34_01290: AMP-dependent synthetase [K01897; EC 6.2.1.3]
BBD34_05250: AMP-dependent synthetase [K01897; EC 6.2.1.3]
BBD34_06830: GTP cyclohydrolase II [K01497; EC 3.5.4.25]
BBD34_04520: riboflavin biosynthesis protein RibD [K11752; EC 3.5.4.26, 1.1.1.193]
BBD34_00735: RND transporter [K18139]
BBD34_11335: RND transporter [K18139]
BBD34_13435: RND transporter [K18139]
BBD34_13745: RND transporter [K18139]
BBD34_16420: RND transporter [K18139]
BBD34_18535: RND transporter [K18139]
BBD34_19165: hemolysin [K11031]
BBD34_11960: preprotein translocase YidC [K03217]
BBD34_19130: protein translocase subunit SecDF [K12257]
BBD34_11165: preprotein translocase subunit SecE [K03073]
BBD34_14440: preprotein translocase subunit SecG [K03075]
BBD34_07545: preprotein translocase subunit SecY [K03076]
BBD34_10890: preprotein translocase subunit YajC [K03210]
secA (BBD34_09685): preprotein translocase subunit SecA [K03070; EC 7.4.2.8]
BBD34_11460: signal recognition particle-docking protein FtsY [K03110]
BBD34_04500: signal recognition particle protein [K03106; EC 3.6.5.4]
BBD34_01595: phospholipase C, phosphocholine-specific [K01114; EC 3.1.4.3]
